TCA cycle in Pseudoxanthobacter soli DSM 19599
Subsystem of EMBL GEMs Pseudoxanthobacter soli DSM 19599, a genome-scale metabolic model of Pseudoxanthobacter soli DSM 19599. It holds 3 reactions and 4 genes.
The model file names no subsystems; reactions are grouped by the subsystem or pathway that their identifiers have in BiGG, VMH, KEGG or MetaCyc, so a group may be only a fragment of its pathway.

reaction | equation | compartment | EC | gene rule | PMID
PC: Pyruvate carboxylase | ATP + Bicarbonate + Pyruvate => ADP + H+ + Oxaloacetate + Phosphate | cytosol | 6.4.1.1 | WP_073625627.1 | -
PDHcr: Pyruvate dehydrogenase (dihydrolipoamide dehydrogenase) reversible | Nicotinamide adenine dinucleotide + Dihydrolipoamide => H+ + Nicotinamide adenine dinucleotide - reduced + Lipoamide | cytosol | 1.8.1.4 | WP_073628036.1 or WP_073632595.1 | -
AKGDa: Oxoglutarate dehydrogenase (lipoamide) | 2-Oxoglutarate + H+ + Lipoamide <=> CO2 + S Succinyldihydrolipoamide | cytosol | 1.2.4.2 | WP_073627877.1 | -

Genes: WP_073627877.1, WP_073625627.1, WP_073628036.1, WP_073632595.1